# Protein homeostasis > proteolysis > metallopeptidase activities > FtsH endopeptidase activities > FtsH plastidial protease complexes > component FtsH7/9

Organism: Brassica rapa
Source: MapMan bin assignment (PLAZA 5.0)

Genes assigned to this bin (2):
- BraA10t43689Z
- BraA06t25122Z

Identifier: 19.4.5.8.2.2
Parent bin: Protein homeostasis > proteolysis > metallopeptidase activities > FtsH endopeptidase activities > FtsH plastidial protease complexes
